Pyridoxal 5'-phosphate salvage in Thalassotalea piscium

Class: Cofactor metabolism. Proteins placed by automatic annotation (unreviewed entries).

Sub-pathway: pyridoxal 5'-phosphate from pyridoxine 5'-phosphate
Step 1 of 1: pyridoxal 5'-phosphate synthase (EC 1.4.3.5). Genes: pdxH (HNQ55_001464, A0A7X0NGI4)
  pyridoxine 5'-phosphate + O2 = pyridoxal 5'-phosphate + H2O2 [RHEA:15149]
  pyridoxamine 5'-phosphate + O2 + H2O = pyridoxal 5'-phosphate + H2O2 + NH4(+) [RHEA:15817]
